Pathway: Aminoacyl-tRNA biosynthesis - Moraxella nonliquefaciens
KEGG pathway mnn00970
Organism: Moraxella nonliquefaciens (Prokaryotes > Bacteria > other Gammaproteobacteria > Moraxella)
Derived from the reference map by orthology, which does not show that the pathway is active here.
Only part of this genome's gene assignments is listed here.
Class: Genetic Information Processing > Translation

[Reactions]
- L-Tyrosine => L-Tyrosyl-tRNA(Tyr). ATP + L-Tyrosine + tRNA(Tyr) <=> AMP + Diphosphate + L-Tyrosyl-tRNA(Tyr) (R02918, EC 6.1.1.1). Catalysed by tyrosyl-tRNA synthetase: I6G26_02995.
- L-Alanine => L-Alanyl-tRNA. ATP + L-Alanine + tRNA(Ala) <=> AMP + Diphosphate + L-Alanyl-tRNA (R03038, EC 6.1.1.7). Catalysed by alanyl-tRNA synthetase: alaS (I6G26_08305).
- L-Arginine => L-Arginyl-tRNA(Arg). ATP + L-Arginine + tRNA(Arg) <=> AMP + Diphosphate + L-Arginyl-tRNA(Arg) (R03646, EC 6.1.1.19). Catalysed by arginyl-tRNA synthetase: argS (I6G26_04435).
- L-Asparaginyl-tRNA(Asn) => L-Aspartyl-tRNA(Asn). L-Asparaginyl-tRNA(Asn) + L-Glutamate + Orthophosphate + ADP <=> L-Aspartyl-tRNA(Asn) + L-Glutamine + ATP + H2O (R04212, EC 6.3.5.6). Catalysed by aspartyl-tRNA(Asn)/glutamyl-tRNA(Gln) amidotransferase subunit A: gatA (I6G26_02045); aspartyl-tRNA(Asn)/glutamyl-tRNA(Gln) amidotransferase subunit B: gatB (I6G26_02025); aspartyl-tRNA(Asn)/glutamyl-tRNA(Gln) amidotransferase subunit C: gatC (I6G26_02050).
- L-Cysteine => L-Cysteinyl-tRNA(Cys). ATP + L-Cysteine + tRNA(Cys) <=> AMP + Diphosphate + L-Cysteinyl-tRNA(Cys) (R03650, EC 6.1.1.16). Catalysed by cysteinyl-tRNA synthetase: I6G26_04460.
- L-Glutamine => Glutaminyl-tRNA. ATP + L-Glutamine + tRNA(Gln) <=> AMP + Diphosphate + Glutaminyl-tRNA (R03652, EC 6.1.1.18). Catalysed by glutaminyl-tRNA synthetase: I6G26_07770.
- Glutaminyl-tRNA => L-Glutamyl-tRNA(Gln). Glutaminyl-tRNA + L-Glutamate + Orthophosphate + ADP <=> L-Glutamyl-tRNA(Gln) + L-Glutamine + ATP + H2O (R03905, EC 6.3.5.7). Catalysed by aspartyl-tRNA(Asn)/glutamyl-tRNA(Gln) amidotransferase subunit A: gatA; aspartyl-tRNA(Asn)/glutamyl-tRNA(Gln) amidotransferase subunit B: gatB; aspartyl-tRNA(Asn)/glutamyl-tRNA(Gln) amidotransferase subunit C: gatC.
- Glycine => Glycyl-tRNA(Gly). ATP + Glycine + tRNA(Gly) <=> AMP + Diphosphate + Glycyl-tRNA(Gly) (R03654, EC 6.1.1.14). Catalysed by glycyl-tRNA synthetase alpha chain: glyQ (I6G26_05990); glycyl-tRNA synthetase beta chain: I6G26_05995.
- L-Histidine => L-Histidyl-tRNA(His). ATP + L-Histidine + tRNA(His) <=> AMP + Diphosphate + L-Histidyl-tRNA(His) (R03655, EC 6.1.1.21). Catalysed by histidyl-tRNA synthetase: hisS (I6G26_04715).
- L-Isoleucine => L-Isoleucyl-tRNA(Ile). ATP + L-Isoleucine + tRNA(Ile) <=> AMP + Diphosphate + L-Isoleucyl-tRNA(Ile) (R03656, EC 6.1.1.5). Catalysed by isoleucyl-tRNA synthetase: ileS (I6G26_09815).
- L-Leucine => L-Leucyl-tRNA. ATP + L-Leucine + tRNA(Leu) <=> AMP + Diphosphate + L-Leucyl-tRNA (R03657, EC 6.1.1.4). Catalysed by leucyl-tRNA synthetase: I6G26_09400.
- L-Lysine => L-Lysyl-tRNA. ATP + L-Lysine + tRNA(Lys) <=> AMP + Diphosphate + L-Lysyl-tRNA (R03658, EC 6.1.1.6). Catalysed by lysyl-tRNA synthetase, class II: lysS (I6G26_06400).
- L-Methionine => L-Methionyl-tRNA. ATP + L-Methionine + tRNA(Met) <=> AMP + Diphosphate + L-Methionyl-tRNA (R03659, EC 6.1.1.10). Catalysed by methionyl-tRNA synthetase: metG (I6G26_08825).
- L-Methionyl-tRNA + 10-Formyltetrahydrofolate <=> Tetrahydrofolate + N-Formylmethionyl-tRNA (R03940, EC 2.1.2.9). Catalysed by methionyl-tRNA formyltransferase: I6G26_01510.
- L-Phenylalanine => L-Phenylalanyl-tRNA(Phe). ATP + L-Phenylalanine + tRNA(Phe) <=> AMP + Diphosphate + L-Phenylalanyl-tRNA(Phe) (R03660, EC 6.1.1.20). Catalysed by phenylalanyl-tRNA synthetase alpha chain: pheS (I6G26_01740); phenylalanyl-tRNA synthetase beta chain: I6G26_01730.
- L-Proline => L-Prolyl-tRNA(Pro). ATP + L-Proline + tRNA(Pro) <=> AMP + Diphosphate + L-Prolyl-tRNA(Pro) (R03661, EC 6.1.1.15). Catalysed by prolyl-tRNA synthetase: I6G26_04265.
- L-Serine => L-Seryl-tRNA(Ser). ATP + L-Serine + tRNA(Ser) <=> AMP + Diphosphate + L-Seryl-tRNA(Ser) (R03662, EC 6.1.1.11). Catalysed by seryl-tRNA synthetase: serS (I6G26_08955).
- L-Threonine => L-Threonyl-tRNA(Thr). ATP + L-Threonine + tRNA(Thr) <=> AMP + Diphosphate + L-Threonyl-tRNA(Thr) (R03663, EC 6.1.1.3). Catalysed by threonyl-tRNA synthetase: thrS (I6G26_10435).
- L-Tryptophan => L-Tryptophanyl-tRNA(Trp). ATP + L-Tryptophan + tRNA(Trp) <=> AMP + Diphosphate + L-Tryptophanyl-tRNA(Trp) (R03664, EC 6.1.1.2). Catalysed by tryptophanyl-tRNA synthetase: trpS (I6G26_09005).
- L-Valine => L-Valyl-tRNA(Val). ATP + L-Valine + tRNA(Val) <=> AMP + Diphosphate + L-Valyl-tRNA(Val) (R03665, EC 6.1.1.9). Catalysed by valyl-tRNA synthetase: I6G26_03135.
- L-Aspartate => L-Aspartyl-tRNA(Asp). tRNA(Asp) + L-Aspartate + ATP <=> L-Aspartyl-tRNA(Asp) + Diphosphate + AMP (R05577, EC 6.1.1.12). Catalysed by aspartyl-tRNA synthetase: aspS (I6G26_07250).
- L-Glutamate => L-Glutamyl-tRNA(Glu). tRNA(Glu) + L-Glutamate + ATP <=> L-Glutamyl-tRNA(Glu) + Diphosphate + AMP (R05578, EC 6.1.1.17). Catalysed by glutamyl-tRNA synthetase: I6G26_03300.
- L-Serine => L-Seryl-tRNA(Sec). ATP + L-Serine + tRNA(Sec) <=> AMP + Diphosphate + L-Seryl-tRNA(Sec) (R08218, EC 6.1.1.11). Catalysed by seryl-tRNA synthetase: serS.

[Other genes on the map]
- I6G26_01295: tRNA-Ile [K14227]
